Exchange and demand reactions in Prevotella sp. 109 & CAG:255 (metagenomic species pangenome msp_0067)
Subsystem of Gut microbiome atlas model msp_0067, a genome-scale metabolic model of Prevotella sp. 109 & CAG:255 (metagenomic species pangenome msp_0067). It holds 140 reactions.

Boundary reactions, boundary, both ways: Cl-; Cu2+; Mg; Ca2+; H2O; H2; Fe2+; fe3; L-Alanine; L-Arginine; L-Asparagine; L-Aspartate; L-Cysteine; L-Glutamate; L-Glutamine; L-Histidine; L-Isoleucine; L-Leucine; L-Lysine; L-Methionine; L-Phenylalanine; L-Threonine; L-Tryptophan; L-Tyrosine; L-Valine; Glycine; L-Proline; Mn2+; Co2+; Folate; H+; Zn2+; L-Serine.
Boundary reactions, boundary, enters the system: Sulfate; Phosphate; D-Glucose; Adenosine; AMP; Deoxyadenosine; Deoxycytidine; D-Ribose; Heme; HYXN; Inosine; LACT; L-Arabinose; Maltose; Niacin; Pyridoxal; Riboflavin; Sucrose; Thymidine; Thyminose; Uracil; Uridine; D-Arabinose; PAN; D-Fructose; D-Mannose; L-Rhamnose; beta D-Galactose; Starch; Melibiose.
Boundary reactions, boundary, closed by default: NH3; Nitrite; O2; Amylotriose; BIOT; Cytidine; Cytosine; D-Alanine; Deoxyguanosine; Deoxyinosine; Deoxyuridine; GLUM; Glycerol; GSH; Guanine; Homocysteine; L-Inositol; Ornithine; PPi; XAN; (R)-3-Hydroxybutanoate; 5'-Deoxyadenosine; Calomide; Carnosine; Cbl; Citrate; Cys-Gly; Glycolaldehyde; Maltohexaose; Methanol; N-Acetyl-D-glucosamine; PM; Putrescine; Sorbitol; Spermidine; Taurine; Thiamin; Oxidized glutathione; Adenine; Nicotinamide; D-Glutamate; N-Acetyl-D-mannosamine; Siroheme; Selenate; Menaquinone 7; 2-Demethylmenaquinone 8; Menaquinone 8; Ubiquinone-8; ABEE; Neu5Ac; Nicotinamide ribonucleotide; 1,2-Diacyl-sn-glycerol dioctadecanoyl; Oxalate; L-Fucose; Arabinan; Amylose; Melitose; H2O2; Sulfite.
Boundary reactions, boundary, leaves the system: Biomass; Butyrate; D-Lactate; Formate; Propionate; CO2; Acetate; Succinate; (S,S)-2,3-Butanediol; BDOH; H2S; Acetaldehyde; Choline; Acetoacetate; Formaldehyde; Fumarate; indol; Isovaleric acid.